Molybdopterin biosynthesis in Cohnella thailandensis

Class: Cofactor biosynthesis. Proteins placed by automatic annotation (unreviewed entries).

Member: molybdopterin molybdotransferase (EC 2.10.1.1). Genes: H7B67_05795 (A0A841SMB2), H7B67_04970 (A0A841STV6)
  adenylyl-molybdopterin + molybdate = Mo-molybdopterin + AMP + H(+) [RHEA:35047]
Member: GTP 3',8-cyclase (EC 4.1.99.22). Genes: moaA (H7B67_06925, A0A841SW36)
  GTP + AH2 + S-adenosyl-L-methionine = (8S)-3',8-cyclo-7,8-dihydroguanosine 5'-triphosphate + 5'-deoxyadenosine + L-methionine + A + H(+) [RHEA:49576]
Member: cyclic pyranopterin monophosphate synthase (EC 4.6.1.17). Genes: moaC (H7B67_04960, A0A841SLT8)
  (8S)-3',8-cyclo-7,8-dihydroguanosine 5'-triphosphate = cyclic pyranopterin phosphate + diphosphate [RHEA:49580]
Other members. Genes: H7B67_04965 (A0A841SND3), H7B67_05820 (A0A841STS1)
